# SNARE interactions in vesicular transport - Pogona vitticeps (central bearded dragon)
KEGG pathway pvt04130
Organism: Pogona vitticeps (central bearded dragon) (Eukaryotes > Animals > Reptiles > Squamata)
The steps and any description are KEGG's general ones. This genome's genes are matched to them by orthology.
Class: Genetic Information Processing > Folding, sorting and degradation

Interactions and regulation (reference wiring, genes placed by orthology)
VAMP1/VAMP3 activates the complex of SNAP23 + STX1A group (STX1A, STX2, STX3, STX1B, STX4, 110086642 [STX1B_2_3]).
VAMP4 activates the complex of SNAP23 + STX1A group.
VAMP4 activates the complex of STX16 + STX6 + VTI1A/VTI1B.
YKT6 activates the complex of VTI1A/VTI1B + STX8 + STX7.
BET1/BET1L activates the complex of SEC22B/110089772 [SEC22] + GOSR2 + STX5.
SEC22B/110089772 [SEC22] activates the complex of BNIP1 + USE1 + STX18.

Genes
STX1A (110084513): syntaxin 1A [K04560]
STX2 (110076596): syntaxin-2 [K08486]
STX3 (110078321): syntaxin-3 isoform X1 [K08486]
STX1B (110086402): syntaxin-1B isoform X1 [K08486]
110086642: syntaxin-3-like [K08486]
STX19 (110088143): syntaxin 11 [K08487]
STX11 (110089187): syntaxin 11 [K08487]
STX7 (110071971): syntaxin-7 [K08488]
STX16 (110088973): syntaxin 16 [K08489]
STX5 (110080978): syntaxin 5 [K08490]
STX17 (110091276): syntaxin 17 [K08491]
STX18 (110089910): syntaxin 18 [K08492]
VTI1A (110071968): vesicle transport through interaction with t-SNAREs 1 [K08493]
VTI1B (110082407): vesicle transport through interaction with t-SNAREs 1 [K08493]
GOSR1 (110084279): Golgi SNAP receptor complex member 1 [K08495]
GOSR2 (110081381): Golgi SNAP receptor complex member 2 [K08496]
BNIP1 (110086085): protein transport protein SEC20 [K08497]
STX6 (110077049): syntaxin 6 [K08498]
STX8 (110084024): syntaxin 8 [K08501]
BET1 (110074726): blocked early in transport 1 [K08504]
BET1L (110086178): blocked early in transport 1 [K08504]
USE1 (110072569): unconventional SNARE in the endoplasmic reticulum protein 1 [K08507]
SNAP23 (110078998): synaptosomal-associated protein 23 [K08508]
SNAP29 (110070012): synaptosomal-associated protein 29 [K08509]
VAMP1 (110084640): vesicle-associated membrane protein 1 [K08510]
VAMP8 (110072080): vesicle-associated membrane protein 8 [K08512]
VAMP4 (110081643): vesicle-associated membrane protein 4 [K08513]
VAMP5 (110072204): vesicle-associated membrane protein 5 [K08514]
VAMP7 (110088394): vesicle-associated membrane protein 7 isoform X1 [K08515]
YKT6 (110084324): synaptobrevin homolog YKT6 [K08516]
110089772: vesicle transport protein SEC22 [K08517]
SEC22B (110090782): vesicle transport protein SEC22 [K08517]
STX4 (110086401): syntaxin-4 [K13502]
VAMP3 (110082444): vesicle-associated membrane protein 3 [K13505]
